EMBL GEMs Rubellimicrobium thermophilum DSM 16684: Murein Recycling
Organism: Rubellimicrobium thermophilum DSM 16684
27 reactions and 19 genes.
The model file names no subsystems; reactions are grouped by the subsystem or pathway that their identifiers have in BiGG, VMH, KEGG or MetaCyc, so a group may be only a fragment of its pathway.

1. Murein D,D-endopeptidase (murein5px4p) (periplasm) (MDDEP3pp)
   H2O + Two disacharide linked murein units, pentapeptide crosslinked tetrapeptide (A2pm->D-ala) (middle of chain) → Two linked disacharide pentapeptide and tetrapeptide murein units (uncrosslinked, middle of chain)  (periplasm)
   Genes: WP_021098789.1

2. Murein D,D-endopeptidase (murein4px4px4p) (periplasm) (MDDEP4pp)
   H2O + Three disacharide linked murein units (tetrapeptide crosslinked tetrapeptide (A2pm->D-ala) & tetrapeptide corsslinked tetrapeptide (A2pm->D-ala)) (middle of chain) → Three disacharide linked murein units (tetrapeptide crosslinked tetrapeptide (A2pm->D-ala), one uncrosslinked tetrapaptide) (middle of chain)  (periplasm)
   Genes: WP_021098789.1

3. Murein lytic transglycosylase (murein4px4p4p) (periplasm) (MLTGY4pp)
   Three disacharide linked murein units (tetrapeptide crosslinked tetrapeptide (A2pm->D-ala), one uncrosslinked tetrapaptide) (middle of chain) → N-Acetyl-D-glucosamine(anhydrous)N-Acetylmuramyl-tetrapeptide + Two disacharide linked murein units, tetrapeptide corsslinked tetrapeptide (A2pm->D-ala) (middle of chain)  (periplasm)
   Genes: WP_021096552.1 or WP_021097967.1 or WP_021098312.1 or WP_021099018.1 or WP_021099265.1

4. N-Acetyl-D-glucosamine(anhydrous)N-Acetylmuramyl-tetrapeptide amidase (periplasm) (AGM4PApp)
   N-Acetyl-D-glucosamine(anhydrous)N-Acetylmuramyl-tetrapeptide + H2O → L-alanine-D-glutamate-meso-2,6-diaminoheptanedioate-D-alanine + N-Acetyl-D-glucosamine(anhydrous)N-Acetylmuramic acid  (periplasm)

5. Tetrapeptide L,D-carboxypeptidase (periplasm) (4PCPpp)
   L-alanine-D-glutamate-meso-2,6-diaminoheptanedioate-D-alanine + H2O → L-alanine-D-glutamate-meso-2,6-diaminoheptanedioate + D-Alanine  (periplasm)

6. Tripeptide (LalaDgluMdap) transport via ABC system (periplasm) (3PEPTabcpp)
   ATP [cytosol] + H2O [cytosol] + L-alanine-D-glutamate-meso-2,6-diaminoheptanedioate [periplasm] → L-alanine-D-glutamate-meso-2,6-diaminoheptanedioate [cytosol] + ADP [cytosol] + H+ [cytosol] + Phosphate [cytosol]
   Genes: WP_021098124.1 and WP_021098125.1 and WP_021098126.1 and WP_021098128.1 and WP_084465054.1

7. UDP-N-acetylmuramate:L-alanyl-gamma-D-glutamyl-meso-diaminopimelate ligase (UM3PL)
   L-alanine-D-glutamate-meso-2,6-diaminoheptanedioate + ATP + UDP-N-acetylmuramate → ADP + H+ + Phosphate + UDP-N-acetylmuramoyl-L-alanyl-D-gamma-glutamyl-meso-2,6-diaminopimelate  (cytosol)

8. Tetrapeptide (LalaDgluMdapDala) transport via ABC system (periplasm) (4PEPTabcpp)
   ATP [cytosol] + H2O [cytosol] + L-alanine-D-glutamate-meso-2,6-diaminoheptanedioate-D-alanine [periplasm] → L-alanine-D-glutamate-meso-2,6-diaminoheptanedioate-D-alanine [cytosol] + ADP [cytosol] + H+ [cytosol] + Phosphate [cytosol]
   Genes: WP_021098124.1 and WP_021098125.1 and WP_021098126.1 and WP_021098128.1 and WP_084465054.1

9. Tetrapeptide L,D-carboxypeptidase (4PCP)
   L-alanine-D-glutamate-meso-2,6-diaminoheptanedioate-D-alanine + H2O → L-alanine-D-glutamate-meso-2,6-diaminoheptanedioate + D-Alanine  (cytosol)

10. GlcNAc-anhMurNAc transport in via proton symport (periplasm) (AGMt2pp)
   N-Acetyl-D-glucosamine(anhydrous)N-Acetylmuramic acid [periplasm] + H+ [periplasm] → N-Acetyl-D-glucosamine(anhydrous)N-Acetylmuramic acid [cytosol] + H+ [cytosol]

11. N-Acetyl-D-glucosamine(anhydrous)N-Acetylmuramyl beta -1,4-N-acetylglucosaminidase (AGMH)
   N-Acetyl-D-glucosamine(anhydrous)N-Acetylmuramic acid + H2O → N-Acetyl-D-glucosamine + 1,6-anhydrous-N-Acetylmuramate  (cytosol)
   Genes: WP_021097716.1

12. N-acetylglucosamine kinase (ACGAMK), EC 2.7.1.59
   N-Acetyl-D-glucosamine + ATP → N-Acetyl-D-glucosamine 6-phosphate + ADP + H+  (cytosol)

13. 1,6-anhydrous-N-Acetylmuramate kinase (ANHMK)
   1,6-anhydrous-N-Acetylmuramate + ATP + H2O → N-acetylmuramate 6-phosphate + ADP + H+  (cytosol)

14. GlcNAc-anhMurNAc tetrapeptide transport in via proton symport (periplasm) (AGM4Pt2pp)
   N-Acetyl-D-glucosamine(anhydrous)N-Acetylmuramyl-tetrapeptide [periplasm] + H+ [periplasm] → N-Acetyl-D-glucosamine(anhydrous)N-Acetylmuramyl-tetrapeptide [cytosol] + H+ [cytosol]

15. N-Acetyl-D-glucosamine(anhydrous)N-Acetylmuramyl-tetrapeptide amidase (AGM4PA)
   N-Acetyl-D-glucosamine(anhydrous)N-Acetylmuramyl-tetrapeptide + H2O → L-alanine-D-glutamate-meso-2,6-diaminoheptanedioate-D-alanine + N-Acetyl-D-glucosamine(anhydrous)N-Acetylmuramic acid  (cytosol)
   Genes: WP_021098672.1

16. N-Acetyl-D-glucosamine(anhydrous)N-Acetylmuramyl-tetrapeptide beta -1,4-N-acetylglucosaminidase (AGM4PH)
   N-Acetyl-D-glucosamine(anhydrous)N-Acetylmuramyl-tetrapeptide + H2O → N-Acetyl-D-glucosamine + 1,6-anhydrous-N-Acetylmuramyl-tetrapeptide  (cytosol)
   Genes: WP_021097716.1

17. Anhydrous-N-Acetylmuramyl-tetrapeptide amidase (AM4PA)
   1,6-anhydrous-N-Acetylmuramyl-tetrapeptide + H2O → L-alanine-D-glutamate-meso-2,6-diaminoheptanedioate-D-alanine + 1,6-anhydrous-N-Acetylmuramate  (cytosol)
   Genes: WP_021098672.1

18. Murein D,D-endopeptidase (murein4px4p) (periplasm) (MDDEP1pp)
   H2O + Two disacharide linked murein units, tetrapeptide corsslinked tetrapeptide (A2pm->D-ala) (middle of chain) → Two linked disacharide tetrapeptide murein units (uncrosslinked, middle of chain)  (periplasm)
   Genes: WP_021098789.1

19. Murein lytic transglycosylase (murein4p4p) (periplasm) (MLTGY1pp)
   Two linked disacharide tetrapeptide murein units (uncrosslinked, middle of chain) → 2 N-Acetyl-D-glucosamine(anhydrous)N-Acetylmuramyl-tetrapeptide  (periplasm)
   Genes: WP_021096552.1 or WP_021097967.1 or WP_021098312.1 or WP_021099018.1 or WP_021099265.1

20. Murein L,D-endopeptidase (murein3px3p) (periplasm) (MLDEP1pp)
   H2O + Two disacharide linked murein units, tripeptide crosslinked tripeptide (A2pm->A2pm) (middle of chain) → Two linked disacharide tripeptide murein units (uncrosslinked, middle of chain)  (periplasm)
   Genes: WP_021096151.1 or WP_021098216.1 or WP_021098683.1 or WP_021099252.1 or WP_021099315.1 or WP_084465123.1

21. Murein lytic transglycosylase (murein3p3p) (periplasm) (MLTGY3pp)
   Two linked disacharide tripeptide murein units (uncrosslinked, middle of chain) → 2 N-Acetyl-D-glucosamine(anhydrous)N-Acetylmuramyl-tripeptide  (periplasm)
   Genes: WP_021096552.1 or WP_021097967.1 or WP_021098312.1 or WP_021099018.1 or WP_021099265.1

22. GlcNAc-anhMurNAc tripeptide transport in via proton symport (periplasm) (AGM3Pt2pp)
   N-Acetyl-D-glucosamine(anhydrous)N-Acetylmuramyl-tripeptide [periplasm] + H+ [periplasm] → N-Acetyl-D-glucosamine(anhydrous)N-Acetylmuramyl-tripeptide [cytosol] + H+ [cytosol]

23. N-Acetyl-D-glucosamine(anhydrous)N-Acetylmuramyl-tripeptide amidase (AGM3PA)
   N-Acetyl-D-glucosamine(anhydrous)N-Acetylmuramyl-tripeptide + H2O → L-alanine-D-glutamate-meso-2,6-diaminoheptanedioate + N-Acetyl-D-glucosamine(anhydrous)N-Acetylmuramic acid  (cytosol)
   Genes: WP_021098672.1

24. N-Acetyl-D-glucosamine(anhydrous)N-Acetylmuramyl-tripeptide beta -1,4-N-acetylglucosaminidase (AGM3PH)
   N-Acetyl-D-glucosamine(anhydrous)N-Acetylmuramyl-tripeptide + H2O → N-Acetyl-D-glucosamine + 1,6-anhydrous-N-Acetylmuramyl-tripeptide  (cytosol)
   Genes: WP_021097716.1

25. Anhydrous-N-Acetylmuramyl-tripeptide amidase (AM3PA)
   1,6-anhydrous-N-Acetylmuramyl-tripeptide + H2O → L-alanine-D-glutamate-meso-2,6-diaminoheptanedioate + 1,6-anhydrous-N-Acetylmuramate  (cytosol)
   Genes: WP_021098672.1

26. Murein L,D-endopeptidase (murein5px3p) (periplasm) (MLDEP2pp)
   H2O + Two disacharide linked murein units, pentapeptide corsslinked tripeptide (A2pm->A2pm) (middle of chain) → Two linked disacharide pentapeptide and tripeptide murein units (uncrosslinked, middle of chain)  (periplasm)
   Genes: WP_021096151.1 or WP_021098216.1 or WP_021098683.1 or WP_021099252.1 or WP_021099315.1 or WP_084465123.1

27. Murein lytic transglycosylase (murein4p3p) (periplasm) (MLTGY2pp)
   Two linked disacharide tetrapeptide and tripeptide murein units (uncrosslinked, middle of chain) → N-Acetyl-D-glucosamine(anhydrous)N-Acetylmuramyl-tripeptide + N-Acetyl-D-glucosamine(anhydrous)N-Acetylmuramyl-tetrapeptide  (periplasm)
   Genes: WP_021096552.1 or WP_021097967.1 or WP_021098312.1 or WP_021099018.1 or WP_021099265.1

Genes: WP_021098124.1, WP_021098125.1, WP_021098126.1, WP_021098128.1, WP_084465054.1, WP_021098672.1, WP_021097716.1, WP_021098789.1, WP_021096151.1, WP_021098216.1, WP_021098683.1, WP_021099252.1, WP_021099315.1, WP_084465123.1, WP_021096552.1, WP_021097967.1, WP_021098312.1, WP_021099018.1, WP_021099265.1